MapMan bin: Protein translocation > plasmodesmata intercellular trafficking
Species: Populus trichocarpa
Database: MapMan bin assignment (PLAZA 5.0)
Identifier: 23.6
Parent bin: Protein translocation
Child terms with annotated genes: Protein translocation > plasmodesmata intercellular trafficking > regulatory protein (MPB2C) (1)

Protein translocation > plasmodesmata intercellular trafficking > regulatory protein (MPB2C) (1):
LOC7494571
